# Inositol phosphate metabolism - Reichenbachiella agarivorans
KEGG pathway rek00562
Organism: Reichenbachiella agarivorans (Prokaryotes > Bacteria > Bacteroidota > Reichenbachiella)
Genes are placed on KEGG's reference pathway by orthology. The organism may not use every step.
Class: Metabolism > Carbohydrate metabolism

Reactions:
  1D-myo-Inositol 3-phosphate => myo-Inositol. 1D-myo-Inositol 3-phosphate + H2O <=> myo-Inositol + Orthophosphate (R01187, EC 3.1.3.25). Catalysed by myo-inositol-1(or 4)-monophosphatase: N6H18_09270.
  Inositol 1-phosphate => myo-Inositol. Inositol 1-phosphate + H2O <=> myo-Inositol + Orthophosphate (R01185, EC 3.1.3.25). Catalysed by myo-inositol-1(or 4)-monophosphatase: N6H18_09270.
  Glycerone phosphate => D-Glyceraldehyde 3-phosphate. D-Glyceraldehyde 3-phosphate <=> Glycerone phosphate (R01015, EC 5.3.1.1). Catalysed by triosephosphate isomerase (TIM): tpiA (N6H18_05805).
  myo-Inositol 4-phosphate => myo-Inositol. myo-Inositol 4-phosphate + H2O <=> myo-Inositol + Orthophosphate (R01186, EC 3.1.3.25). Catalysed by myo-inositol-1(or 4)-monophosphatase: N6H18_09270.
